Glycerolipid metabolism - Staphylococcus simiae
KEGG pathway ssim00561
Organism: Staphylococcus simiae (Prokaryotes > Bacteria > Bacilli > Staphylococcus)
Projected from a reference pathway through KEGG orthologs, so not all of it need apply to this organism.
Class: Metabolism > Lipid metabolism

Acylglycerol degradation (module M00098, partly present)
Step 1: Triacylglycerol => 1,2-Diacyl-sn-glycerol. Triacylglycerol + H2O <=> 1,2-Diacyl-sn-glycerol + Fatty acid (R02250, EC 3.1.1.3). Catalysed by triacylglycerol lipase: lipA_2 (SAMEA4384339_2466).
Step 2: 1,2-Diacyl-sn-glycerol => 1-Acylglycerol. 1,2-Diacyl-sn-glycerol + H2O <=> 1-Acylglycerol + Fatty acid (R02687, EC 3.1.1.3). Catalysed by triacylglycerol lipase: lipA_2.
Step 3: 1-Acylglycerol => Glycerol. Reaction R01351. No gene is listed for this step.

Further reactions
  1-Acyl-sn-glycerol 3-phosphate => Phosphatidate. Phosphatidate + CoA <=> 1-Acyl-sn-glycerol 3-phosphate + Acyl-CoA (R02241, EC 2.3.1.51). Catalysed by 1-acyl-sn-glycerol-3-phosphate acyltransferase: plsC (SAMEA4384339_1608).
  Glycerol => sn-Glycerol 3-phosphate. ATP + Glycerol <=> ADP + sn-Glycerol 3-phosphate (R00847, EC 2.7.1.30). Catalysed by glycerol kinase: glpK (SAMEA4384339_1184).
  Acyl phosphate + sn-Glycerol 3-phosphate => 1-Acyl-sn-glycerol 3-phosphate. Acyl phosphate + sn-Glycerol 3-phosphate <=> 1-Acyl-sn-glycerol 3-phosphate + Orthophosphate (R12241, EC 2.3.1.275). Catalysed by acyl phosphate:glycerol-3-phosphate acyltransferase: plsY (SAMEA4384339_1251).
  1,2-Diacyl-sn-glycerol => Phosphatidate. ATP + 1,2-Diacyl-sn-glycerol <=> ADP + Phosphatidate (R02240, EC 2.7.1.107). Catalysed by diacylglycerol kinase (ATP): dagK (SAMEA4384339_1817).
  1,2-Diacyl-sn-glycerol => 3-D-Glucosyl-1,2-diacylglycerol. UDP-glucose + 1,2-Diacyl-sn-glycerol <=> UDP + 3-D-Glucosyl-1,2-diacylglycerol (R02689, EC 2.4.1.315). Catalysed by processive 1,2-diacylglycerol beta-glucosyltransferase: ugtP (SAMEA4384339_0866).
  3-D-Glucosyl-1,2-diacylglycerol => Diglucosyldiacylglycerol. 3-D-Glucosyl-1,2-diacylglycerol + UDP-glucose <=> Diglucosyldiacylglycerol + UDP (R04377, EC 2.4.1.315). Catalysed by processive 1,2-diacylglycerol beta-glucosyltransferase: ugtP.
  Diglucosyldiacylglycerol => Glycerophosphoglycoglycerolipid. Phosphatidylglycerol + Diglucosyldiacylglycerol <=> 1,2-Diacyl-sn-glycerol + Glycerophosphoglycoglycerolipid (R05081, EC 2.7.8.20). Catalysed by lipoteichoic acid synthase: ltaS (SAMEA4384339_0664).
  alpha-Kojibiosyldiacylglycerol => Glycerophosphoglycoglycerolipid. Phosphatidylglycerol + alpha-Kojibiosyldiacylglycerol <=> 1,2-Diacyl-sn-glycerol + Glycerophosphoglycoglycerolipid (R10849, EC 2.7.8.20). Catalysed by lipoteichoic acid synthase: ltaS.
  Glycerone => Glycerone phosphate. Phosphoenolpyruvate + Glycerone <=> Pyruvate + Glycerone phosphate (R01012, EC 2.7.1.121). Catalysed by phosphoenolpyruvate---glycerone phosphotransferase subunit DhaK: dhaK_1 (SAMEA4384339_0061), dhaK_2 (SAMEA4384339_0592); phosphoenolpyruvate---glycerone phosphotransferase subunit DhaL: dhaL_1 (SAMEA4384339_0062), dhaL_2 (SAMEA4384339_0593); phosphoenolpyruvate---glycerone phosphotransferase subunit DhaM: dhaM (SAMEA4384339_0594).
  D-Glyceraldehyde <=> D-Glycerate. D-Glyceraldehyde + NAD+ + H2O <=> D-Glycerate + NADH + H+ (R01752, EC 1.2.1.3). Catalysed by aldehyde dehydrogenase (NAD+): SAMEA4384339_1957, aldA (SAMEA4384339_0117).
  D-Glycerate => 2-Phospho-D-glycerate. D-Glycerate + ATP <=> 2-Phospho-D-glycerate + ADP (R08572, EC 2.7.1.165). Catalysed by glycerate 2-kinase: glxK_2 (SAMEA4384339_2254), glxK_1 (SAMEA4384339_0688).
  Acyl-[acyl-carrier protein] => Acyl phosphate. Acyl-[acyl-carrier protein] + Orthophosphate <=> Acyl phosphate + Acyl-carrier protein (R12240, EC 2.3.1.274). Catalysed by phosphate acyltransferase: plsX (SAMEA4384339_1115).
